A KEGG organism pathway
Organism: Okeanomitos corallinicola (Prokaryotes > Bacteria > Cyanobacteriota > Okeanomitos)
The steps and any description are KEGG's general ones. This genome's genes are matched to them by orthology.
Only part of this genome's gene assignments is listed here.

Reactions
  beta-Alanine => Pantothenate. ATP + (R)-Pantoate + beta-Alanine <=> AMP + Diphosphate + Pantothenate (R02473, EC 6.3.2.1). Catalysed by pantoate ligase / CMP/dCMP kinase: WJM97_22590.
  L-Aspartate => beta-Alanine. L-Aspartate <=> beta-Alanine + CO2 (R00489, EC 4.1.1.11). Catalysed by aspartate 1-decarboxylase: panD (WJM97_08015).

Name of this pathway: beta-Alanine metabolism - Okeanomitos corallinicola
KEGG pathway ocf00410
Class: Metabolism > Metabolism of other amino acids
